One subsystem of EMBL GEMs Caballeronia zhejiangensis OP 1, a genome-scale metabolic model of Caballeronia zhejiangensis OP 1: 3 reactions and 3 genes.
The model file names no subsystems; reactions are grouped by the subsystem or pathway that their identifiers have in BiGG, VMH, KEGG or MetaCyc, so a group may be only a fragment of its pathway.

- Cyanate [extracellular space] + H+ [extracellular space] => Cyanate [cytosol] + H+ [cytosol]. Cyanate transport via proton symport, encoded by WP_034474279.1.
- D-Galactarate [extracellular space] + H+ [extracellular space] <=> D-Galactarate [cytosol] + H+ [cytosol]. D-galactarte transport via proton symport, reversible, encoded by LDZ23_RS26930.
- D-Glucarate [extracellular space] + H+ [extracellular space] <=> D-Glucarate [cytosol] + H+ [cytosol]. D-glucarate transport via proton symport, reversible, encoded by LDZ23_RS23080 or LDZ23_RS26930.

Subsystem: Putative Transporters